Organism: Pseudoselenomonas ruminantium. Proteins placed by automatic annotation (unreviewed entries).

Member: tRNA (guanine(46)-N(7))-methyltransferase (EC 2.1.1.33). Genes: trmB (SAMN02910323_1733, A0A1K1P2M2)
  guanosine(46) in tRNA + S-adenosyl-L-methionine = N(7)-methylguanosine(46) in tRNA + S-adenosyl-L-homocysteine [RHEA:42708]

Pathway: N(7)-methylguanine-tRNA biosynthesis (trna modification) in Pseudoselenomonas ruminantium.
